Regulon: ONIVA04G14730 targets
Species: Oryza nivara
Database: PlantRegMap
Method: promoter scan with the factor's binding motif, no further support

Genes with the motif in their promoter (252):
ONIVA08G11540 ONIVA11G09930 ONIVA03G36260 ONIVA05G22800 ONIVA09G12150 ONIVA02G01800 ONIVA03G36270 ONIVA12G16920 ONIVA01G10820 ONIVA11G13040 ONIVA01G07160 ONIVA07G21920 ONIVA10G05160 ONIVA02G34920 ONIVA11G03170 ONIVA02G05200 ONIVA02G12240 ONIVA02G29670 ONIVA04G08940 ONIVA04G21700 ONIVA08G25850 ONIVA06G03880 EPlONIG00000000955 ONIVA04G16150 ONIVA03G02920
ONIVA05G08950 ONIVA03G11670 ONIVA06G00220 ONIVA07G20010 ONIVA11G15950 ONIVA12G12780 ONIVA08G22210 ONIVA08G04710 ONIVA08G04630 ONIVA03G09030 ONIVA12G07090 ONIVA11G02400 ONIVA05G27880 ONIVA10G06100 ONIVA10G09550 ONIVA02G14070 ONIVA01G36130 ONIVA08G05230 ONIVA12G01520 ONIVA11G14990 ONIVA01G05200 ONIVA11G00760 ONIVA02G00600 ONIVA08G13100 ONIVA04G04850
ONIVA01G18400 ONIVA12G13930 ONIVA09G05740 ONIVA07G10800 ONIVA05G16730 ONIVA11G03070 EPlONIG00000001697 ONIVA01G24180 ONIVA07G24640 ONIVA02G23010 ONIVA03G23150 ONIVA04G04790 ONIVA06G00640 ONIVA04G13620 ONIVA04G04800 ONIVA02G08200 ONIVA04G11980 ONIVA05G19010 ONIVA01G41440 ONIVA05G01470 ONIVA03G08490 ONIVA05G13330 ONIVA04G10260 ONIVA06G27560 ONIVA08G15610
ONIVA08G11100 ONIVA07G04890 ONIVA05G21340 ONIVA05G28080 ONIVA03G04550 ONIVA02G22900 ONIVA03G24370 ONIVA01G30570 EPlONIG00000000928 ONIVA12G15180 ONIVA02G05900 EPlONIG00000000509 ONIVA01G17260 ONIVA01G05290 ONIVA04G00150 ONIVA03G08180 ONIVA06G23660 ONIVA06G13650 ONIVA05G17420 EPlONIG00000000354 ONIVA01G11830 ONIVA01G46750 ONIVA05G20290 ONIVA07G23700 ONIVA04G11930
ONIVA04G19230 ONIVA07G24470 ONIVA08G07040 ONIVA04G02810 ONIVA05G07090 ONIVA06G18620 ONIVA03G27720 ONIVA06G08140 ONIVA03G13200 ONIVA10G13400 ONIVA02G05780 ONIVA06G16830 ONIVA11G06430 ONIVA01G43630 ONIVA05G21350 ONIVA03G13790 EPlONIG00000000510 ONIVA06G25540 ONIVA03G13910 ONIVA07G21520 ONIVA02G32530 ONIVA03G34490 ONIVA08G26050 ONIVA04G27730 ONIVA06G16140
ONIVA11G21260 ONIVA08G01670 ONIVA06G02250 ONIVA08G21250 ONIVA08G21260 ONIVA08G17040 ONIVA04G22530 ONIVA01G16740 ONIVA06G13840 ONIVA10G02500 ONIVA12G09390 ONIVA01G28520 ONIVA05G22910 ONIVA11G14060 ONIVA03G30650 ONIVA03G01210 ONIVA03G22090 ONIVA11G15920 ONIVA06G03660 ONIVA04G16120 ONIVA09G09450 ONIVA04G02840 ONIVA12G02140 ONIVA08G19750 ONIVA11G01580
ONIVA07G11340 ONIVA04G06780 ONIVA08G09800 ONIVA04G03600 EPlONIG00000000417 ONIVA09G18210 ONIVA12G16980 ONIVA05G08800 ONIVA02G31500 ONIVA01G28000 ONIVA08G20780 ONIVA06G04030 ONIVA05G29790 ONIVA08G02030 ONIVA01G10390 ONIVA12G05570 ONIVA05G27500 EPlONIG00000000300 EPlONIG00000000308 ONIVA07G15420 ONIVA01G21800 ONIVA02G00060 ONIVA09G12780 ONIVA08G21170 ONIVA03G24990
ONIVA02G20410 ONIVA08G03980 ONIVA06G28040 ONIVA05G15850 ONIVA02G10730 ONIVA02G11310 ONIVA07G23170 ONIVA01G08510 ONIVA03G36990 ONIVA04G18340 ONIVA03G33000 ONIVA01G14640 ONIVA07G08810 ONIVA08G13030 ONIVA05G18720 ONIVA02G01120 ONIVA05G26040 ONIVA03G01050 ONIVA07G06160 ONIVA11G11810 ONIVA02G14290 ONIVA05G28420 ONIVA05G04070 ONIVA08G03070 ONIVA03G05220
ONIVA01G25690 ONIVA12G02130 EPlONIG00000001955 ONIVA03G09860 ONIVA12G09330 ONIVA07G03040 ONIVA03G24210 ONIVA07G13120 ONIVA09G14350 ONIVA01G42180 ONIVA08G10210 EPlONIG00000000721 ONIVA08G14290 ONIVA12G15100 ONIVA09G06060 ONIVA01G18190 ONIVA09G04320 ONIVA06G08460 ONIVA11G13470 ONIVA06G02300 ONIVA11G11530 ONIVA02G32410 ONIVA06G06420 ONIVA03G32470 ONIVA01G00890
ONIVA08G22920 ONIVA09G02930 ONIVA12G18550 ONIVA02G37480 ONIVA07G10760 ONIVA03G09200 ONIVA06G26690 ONIVA03G39360 ONIVA02G11740 ONIVA01G11720 ONIVA03G16580 ONIVA01G17240 ONIVA08G17230 ONIVA04G00460 ONIVA09G15630 ONIVA09G05340 ONIVA03G29790 ONIVA01G51470 ONIVA05G21480 ONIVA04G13610 ONIVA04G03220 ONIVA10G22160 ONIVA03G11290 ONIVA04G11410 ONIVA01G45510
ONIVA09G04640 EPlONIG00000000246
